Hydrogen sulfide biosynthesis in Photorhabdus temperata J3

Class: Sulfur metabolism. Proteins placed by automatic annotation (unreviewed entries).

Sub-pathway: sulfite from sulfate
Step 1 of 3: sulfate adenylyltransferase (EC 2.7.7.4). Genes: cysN (O185_06535, U7R3V6), cysD (O185_06530, U7R519)
  sulfate + ATP + H(+) = adenosine 5'-phosphosulfate + diphosphate [RHEA:18133]
Step 2 of 3: adenylyl-sulfate kinase (EC 2.7.1.25). Genes: cysC (O185_06540, U7R1L8)
  adenosine 5'-phosphosulfate + ATP = 3'-phosphoadenylyl sulfate + ADP + H(+) [RHEA:24152]
Step 3 of 3: phosphoadenylyl-sulfate reductase (thioredoxin) (EC 1.8.4.8). Genes: cysH (O185_02490, U7R388)
  [thioredoxin]-disulfide + sulfite + adenosine 3',5'-bisphosphate + 2 H(+) = [thioredoxin]-dithiol + 3'-phosphoadenylyl sulfate [RHEA:11724]

Sub-pathway: hydrogen sulfide from sulfite (NADPH route)
Step 1 of 1: assimilatory sulfite reductase (NADPH) (EC 1.8.1.2). Genes: cysI (O185_02495, U7R4F0), cysJ (O185_02500, U7R766)
  hydrogen sulfide + 3 NADP(+) + 3 H2O = sulfite + 3 NADPH + 4 H(+) [RHEA:13801]
